Fatty acid biosynthesis in Tepidimonas sediminis

Class: Lipid metabolism. Proteins placed by automatic annotation (unreviewed entries).

Member: enoyl-[acyl-carrier-protein] reductase (NADH) (EC 1.3.1.9). Genes: fabI (Tsedi_01420, A0A554WPJ0)
  a 2,3-saturated acyl-[ACP] + NAD(+) = a (2E)-enoyl-[ACP] + NADH + H(+) [RHEA:10240]
Member: beta-ketoacyl-[acyl-carrier-protein] synthase III (EC 2.3.1.180). Genes: fabH (Tsedi_01296, A0A554WQ49)
  malonyl-[ACP] + acetyl-CoA + H(+) = 3-oxobutanoyl-[ACP] + CO2 + CoA [RHEA:12080]
Member: 3-oxoacyl-[acyl-carrier-protein] reductase (EC 1.1.1.100). Genes: fabG_3 (Tsedi_01298, A0A554WQ75)
  a (3R)-hydroxyacyl-[ACP] + NADP(+) = a 3-oxoacyl-[ACP] + NADPH + H(+) [RHEA:17397]
Member: beta-ketoacyl-[acyl-carrier-protein] synthase I (EC 2.3.1.41); beta-ketoacyl-[acyl-carrier-protein] synthase II (EC 2.3.1.179). Genes: fabF (Tsedi_01300, A0A554WQ38)
  a fatty acyl-[ACP] + malonyl-[ACP] + H(+) = a 3-oxoacyl-[ACP] + holo-[ACP] + CO2 [RHEA:22836]
  (9Z)-hexadecenoyl-[ACP] + malonyl-[ACP] + H(+) = 3-oxo-(11Z)-octadecenoyl-[ACP] + holo-[ACP] + CO2 [RHEA:55040]
Other members. Genes: accB (Tsedi_02276, A0A554WII6), acpP (Tsedi_01299, A0A554WQ54)
